Organism: Pontibacter chinhatensis. Proteins placed by automatic annotation (unreviewed entries).

Member: tRNA-guanosine(34) preQ1 transglycosylase (EC 2.4.2.29). Genes: tgt (SAMN05421739_11020, A0A1I2YUL9)
  7-aminomethyl-7-carbaguanine + guanosine(34) in tRNA = 7-aminomethyl-7-carbaguanosine(34) in tRNA + guanine [RHEA:24104]
Member: S-adenosylmethionine:tRNA ribosyltransferase-isomerase (EC 2.4.99.17). Genes: queA (SAMN05421739_10369, A0A1I2TBV6), queA (SAMN05421739_10853, A0A1I2YH89)
  7-aminomethyl-7-carbaguanosine(34) in tRNA + S-adenosyl-L-methionine = epoxyqueuosine(34) in tRNA + adenine + L-methionine + 2 H(+) [RHEA:32155]
Member: epoxyqueuosine reductase (EC 1.17.99.6). Genes: queG (SAMN05421739_104213, A0A1I2VJ16)
  epoxyqueuosine(34) in tRNA + AH2 = queuosine(34) in tRNA + A + H2O [RHEA:32159]

Pathway: tRNA-queuosine biosynthesis (trna modification) in Pontibacter chinhatensis.
